One subsystem of Aeromonas_bestiarum_S14_bc14__testmultiplegenomes_RAST_fbamodel_SEED_model (TheMEMOLab/SalmonMicrobialGenomeAtlas_SMGA), a genome-scale metabolic model of Aeromonas bestiarum: 21 reactions and 40 genes.
The model file names no subsystems; reactions are grouped by the subsystem or pathway that their identifiers have in BiGG, VMH, KEGG or MetaCyc, so a group may be only a fragment of its pathway.

1. Succinate-semialdehyde:NADP+ oxidoreductase, EC 1.2.1.16, 1.2.1.79
   H2O + NADP + 4-Oxobutanoate -> NADPH + Succinate + 2 H+  (cytosol_0)
   Genes: Aeromonas_bestiarum_S14_bc14__testmultiplegenomes.RAST.CDS.3729

2. Carbon dioxide ammonia ligase ADP forming carbamate phosphorylating, EC 6.3.4.16, 6.3.4.16-
   H2O + 2 ATP + CO2 + NH3 -> 2 ADP + Phosphate + 3 H+ + Carbamoylphosphate  (cytosol_0)
   Genes: Aeromonas_bestiarum_S14_bc14__testmultiplegenomes.RAST.CDS.1356

3. L-Alanine:NAD+ oxidoreductase (deaminating), EC 1.4.1.1
   H2O + NAD + L-Alanine <-> NADH + NH3 + Pyruvate + H+  (cytosol_0)
   Genes: Aeromonas_bestiarum_S14_bc14__testmultiplegenomes.RAST.CDS.3167 or Aeromonas_bestiarum_S14_bc14__testmultiplegenomes.RAST.CDS.740

4. L-Alanine:2-oxoglutarate aminotransferase, EC 2.6.1.2
   2-Oxoglutarate + L-Alanine <-> Pyruvate + L-Glutamate  (cytosol_0)
   Genes: Aeromonas_bestiarum_S14_bc14__testmultiplegenomes.RAST.CDS.3287

5. L glutamine D fructose 6 phosphate isomerase deaminating, EC 2.6.1.16
   L-Glutamine + D-fructose-6-phosphate <-> L-Glutamate + D-Glucosamine phosphate  (cytosol_0)
   Genes: Aeromonas_bestiarum_S14_bc14__testmultiplegenomes.RAST.CDS.548

6. L-Glutamate:NAD+ oxidoreductase (deaminating), EC 1.4.1.2, 1.4.1.3, 1.4.1.4
   H2O + NAD + L-Glutamate <-> NADH + NH3 + 2-Oxoglutarate + H+  (cytosol_0)
   Genes: Aeromonas_bestiarum_S14_bc14__testmultiplegenomes.RAST.CDS.2882 or Aeromonas_bestiarum_S14_bc14__testmultiplegenomes.RAST.CDS.2881

7. L-Glutamate:NADP+ oxidoreductase (deaminating), EC 1.4.1.3, 1.4.1.4
   H2O + NADP + L-Glutamate <-> NADPH + NH3 + 2-Oxoglutarate + H+  (cytosol_0)
   Genes: (Aeromonas_bestiarum_S14_bc14__testmultiplegenomes.RAST.CDS.703 or Aeromonas_bestiarum_S14_bc14__testmultiplegenomes.RAST.CDS.403 or Aeromonas_bestiarum_S14_bc14__testmultiplegenomes.RAST.CDS.402 or Aeromonas_bestiarum_S14_bc14__testmultiplegenomes.RAST.CDS.417 or Aeromonas_bestiarum_S14_bc14__testmultiplegenomes.RAST.CDS.925 or Aeromonas_bestiarum_S14_bc14__testmultiplegenomes.RAST.CDS.3369 or Aeromonas_bestiarum_S14_bc14__testmultiplegenomes.RAST.CDS.2155 or Aeromonas_bestiarum_S14_bc14__testmultiplegenomes.RAST.CDS.480) or Aeromonas_bestiarum_S14_bc14__testmultiplegenomes.RAST.CDS.3370 or Aeromonas_bestiarum_S14_bc14__testmultiplegenomes.RAST.CDS.2287

8. L-Aspartate:2-oxoglutarate aminotransferase, EC 2.6.1.1
   2-Oxoglutarate + L-Aspartate <-> L-Glutamate + Oxaloacetate  (cytosol_0)
   Genes: Aeromonas_bestiarum_S14_bc14__testmultiplegenomes.RAST.CDS.4200 or Aeromonas_bestiarum_S14_bc14__testmultiplegenomes.RAST.CDS.1149 or (Aeromonas_bestiarum_S14_bc14__testmultiplegenomes.RAST.CDS.3506 or Aeromonas_bestiarum_S14_bc14__testmultiplegenomes.RAST.CDS.4347 or Aeromonas_bestiarum_S14_bc14__testmultiplegenomes.RAST.CDS.1108)

9. L-Glutamate:ammonia ligase (ADP-forming), EC 6.3.1.2
   ATP + NH3 + L-Glutamate -> ADP + Phosphate + L-Glutamine + H+  (cytosol_0)
   Genes: Aeromonas_bestiarum_S14_bc14__testmultiplegenomes.RAST.CDS.771 or Aeromonas_bestiarum_S14_bc14__testmultiplegenomes.RAST.CDS.394

10. L-aspartate:L-glutamine amido-ligase (AMP-forming), EC 6.3.5.4
   H2O + ATP + L-Aspartate + L-Glutamine -> PPi + AMP + L-Glutamate + 2 H+ + L-Asparagine  (cytosol_0)
   Genes: Aeromonas_bestiarum_S14_bc14__testmultiplegenomes.RAST.CDS.3316

11. L glutamate 1 carboxy lyase 4 aminobutanoate forming, EC 4.1.1.15
   L-Glutamate + H+ -> CO2 + GABA  (cytosol_0)
   Genes: Aeromonas_bestiarum_S14_bc14__testmultiplegenomes.RAST.CDS.4213

12. L-Glutamate:NADP+ oxidoreductase (transaminating), EC 1.4.1.13
   NADP + 2 L-Glutamate <-> NADPH + 2-Oxoglutarate + L-Glutamine + H+  (cytosol_0)
   Genes: Aeromonas_bestiarum_S14_bc14__testmultiplegenomes.RAST.CDS.3370 and (Aeromonas_bestiarum_S14_bc14__testmultiplegenomes.RAST.CDS.3369 or Aeromonas_bestiarum_S14_bc14__testmultiplegenomes.RAST.CDS.402 or Aeromonas_bestiarum_S14_bc14__testmultiplegenomes.RAST.CDS.417 or Aeromonas_bestiarum_S14_bc14__testmultiplegenomes.RAST.CDS.925 or Aeromonas_bestiarum_S14_bc14__testmultiplegenomes.RAST.CDS.2155 or Aeromonas_bestiarum_S14_bc14__testmultiplegenomes.RAST.CDS.480 or Aeromonas_bestiarum_S14_bc14__testmultiplegenomes.RAST.CDS.703 or Aeromonas_bestiarum_S14_bc14__testmultiplegenomes.RAST.CDS.403)

13. L-Glutamine amidohydrolase, EC 3.5.1.2, 3.5.1.38, 6.3.5.4
   H2O + L-Glutamine -> NH3 + L-Glutamate  (cytosol_0)
   Genes: Aeromonas_bestiarum_S14_bc14__testmultiplegenomes.RAST.CDS.4195 or Aeromonas_bestiarum_S14_bc14__testmultiplegenomes.RAST.CDS.3391 or Aeromonas_bestiarum_S14_bc14__testmultiplegenomes.RAST.CDS.1228 or Aeromonas_bestiarum_S14_bc14__testmultiplegenomes.RAST.CDS.3392

14. S 1 pyrroline 5 carboxylate NADP plus oxidoreductase, EC 1.5.1.12
   2 H2O + NADP + 1-Pyrroline-5-carboxylate <-> NADPH + L-Glutamate + H+  (cytosol_0)
   Genes: Aeromonas_bestiarum_S14_bc14__testmultiplegenomes.RAST.CDS.1311

15. L-Asparagine amidohydrolase, EC 3.5.1.1, 3.5.1.38
   H2O + L-Asparagine -> NH3 + L-Aspartate  (cytosol_0)
   Genes: Aeromonas_bestiarum_S14_bc14__testmultiplegenomes.RAST.CDS.4091 or Aeromonas_bestiarum_S14_bc14__testmultiplegenomes.RAST.CDS.4565

16. L-Aspartic acid:oxygen oxidoreductase (deaminating), EC 1.4.3.16, 1.4.3.2
   H2O + O2 + L-Aspartate -> NH3 + H2O2 + Oxaloacetate  (cytosol_0)
   Genes: Aeromonas_bestiarum_S14_bc14__testmultiplegenomes.RAST.CDS.1328

17. L-Aspartate:ammonia ligase (AMP-forming), EC 6.3.1.1, 6.3.5.4
   ATP + NH3 + L-Aspartate -> PPi + AMP + 2 H+ + L-Asparagine  (cytosol_0)
   Genes: Aeromonas_bestiarum_S14_bc14__testmultiplegenomes.RAST.CDS.316

18. aspartate racemase, EC 5.1.1.13
   L-Aspartate <-> D-Aspartate  (cytosol_0)
   Genes: Aeromonas_bestiarum_S14_bc14__testmultiplegenomes.RAST.CDS.4343

19. L-Citrulline:L-aspartate ligase (AMP-forming), EC 6.3.4.5
   ATP + L-Aspartate + Citrulline -> PPi + AMP + 2 H+ + L-Argininosuccinate  (cytosol_0)
   Genes: Aeromonas_bestiarum_S14_bc14__testmultiplegenomes.RAST.CDS.1119

20. 2 Nomega L argininosuccinate arginine lyase fumarate forming, EC 4.3.2.1
   L-Argininosuccinate <-> L-Arginine + Fumarate  (cytosol_0)
   Genes: Aeromonas_bestiarum_S14_bc14__testmultiplegenomes.RAST.CDS.1120

21. L-Aspartate ammonia-lyase, EC 3.5.1.38, 4.3.1.1
   L-Aspartate <-> NH3 + Fumarate  (cytosol_0)
   Genes: Aeromonas_bestiarum_S14_bc14__testmultiplegenomes.RAST.CDS.1394

Genes: Aeromonas_bestiarum_S14_bc14__testmultiplegenomes.RAST.CDS.3729, Aeromonas_bestiarum_S14_bc14__testmultiplegenomes.RAST.CDS.1328, Aeromonas_bestiarum_S14_bc14__testmultiplegenomes.RAST.CDS.3316, Aeromonas_bestiarum_S14_bc14__testmultiplegenomes.RAST.CDS.3287, Aeromonas_bestiarum_S14_bc14__testmultiplegenomes.RAST.CDS.1120, Aeromonas_bestiarum_S14_bc14__testmultiplegenomes.RAST.CDS.316, Aeromonas_bestiarum_S14_bc14__testmultiplegenomes.RAST.CDS.548, Aeromonas_bestiarum_S14_bc14__testmultiplegenomes.RAST.CDS.2882, Aeromonas_bestiarum_S14_bc14__testmultiplegenomes.RAST.CDS.2881, Aeromonas_bestiarum_S14_bc14__testmultiplegenomes.RAST.CDS.4343, Aeromonas_bestiarum_S14_bc14__testmultiplegenomes.RAST.CDS.771, Aeromonas_bestiarum_S14_bc14__testmultiplegenomes.RAST.CDS.394, Aeromonas_bestiarum_S14_bc14__testmultiplegenomes.RAST.CDS.1356, Aeromonas_bestiarum_S14_bc14__testmultiplegenomes.RAST.CDS.4195, Aeromonas_bestiarum_S14_bc14__testmultiplegenomes.RAST.CDS.3391, Aeromonas_bestiarum_S14_bc14__testmultiplegenomes.RAST.CDS.1228, Aeromonas_bestiarum_S14_bc14__testmultiplegenomes.RAST.CDS.3392, Aeromonas_bestiarum_S14_bc14__testmultiplegenomes.RAST.CDS.703, Aeromonas_bestiarum_S14_bc14__testmultiplegenomes.RAST.CDS.403, Aeromonas_bestiarum_S14_bc14__testmultiplegenomes.RAST.CDS.402, Aeromonas_bestiarum_S14_bc14__testmultiplegenomes.RAST.CDS.417, Aeromonas_bestiarum_S14_bc14__testmultiplegenomes.RAST.CDS.925, Aeromonas_bestiarum_S14_bc14__testmultiplegenomes.RAST.CDS.3369, Aeromonas_bestiarum_S14_bc14__testmultiplegenomes.RAST.CDS.2155, Aeromonas_bestiarum_S14_bc14__testmultiplegenomes.RAST.CDS.480, Aeromonas_bestiarum_S14_bc14__testmultiplegenomes.RAST.CDS.3370, Aeromonas_bestiarum_S14_bc14__testmultiplegenomes.RAST.CDS.2287, Aeromonas_bestiarum_S14_bc14__testmultiplegenomes.RAST.CDS.3167, Aeromonas_bestiarum_S14_bc14__testmultiplegenomes.RAST.CDS.740, Aeromonas_bestiarum_S14_bc14__testmultiplegenomes.RAST.CDS.4200, Aeromonas_bestiarum_S14_bc14__testmultiplegenomes.RAST.CDS.1149, Aeromonas_bestiarum_S14_bc14__testmultiplegenomes.RAST.CDS.3506, Aeromonas_bestiarum_S14_bc14__testmultiplegenomes.RAST.CDS.4347, Aeromonas_bestiarum_S14_bc14__testmultiplegenomes.RAST.CDS.1108, Aeromonas_bestiarum_S14_bc14__testmultiplegenomes.RAST.CDS.4213, Aeromonas_bestiarum_S14_bc14__testmultiplegenomes.RAST.CDS.1119, Aeromonas_bestiarum_S14_bc14__testmultiplegenomes.RAST.CDS.4091, Aeromonas_bestiarum_S14_bc14__testmultiplegenomes.RAST.CDS.4565, Aeromonas_bestiarum_S14_bc14__testmultiplegenomes.RAST.CDS.1394, Aeromonas_bestiarum_S14_bc14__testmultiplegenomes.RAST.CDS.1311

Subsystem: Alanine, aspartate and glutamate metabolism